Glutathione biosynthesis in Phytophthora cactorum

Class: Sulfur metabolism. Proteins placed by automatic annotation (unreviewed entries).

Sub-pathway: glutathione from L-cysteine and L-glutamate
Step 1 of 2: glutamate--cysteine ligase (EC 6.3.2.2). Genes: PC110_g19849 (A0A329RGI4)
  L-cysteine + L-glutamate + ATP = gamma-L-glutamyl-L-cysteine + ADP + phosphate + H(+) [RHEA:13285]
Step 2 of 2: glutathione synthase (EC 6.3.2.3). Genes: PC110_g1973 (A0A329SYX6)
  gamma-L-glutamyl-L-cysteine + glycine + ATP = glutathione + ADP + phosphate + H(+) [RHEA:13557]
